# Nicotinate and nicotinamide metabolism - Candidatus Nitrotoga arctica
KEGG pathway narc00760
Organism: Candidatus Nitrotoga arctica (Prokaryotes > Bacteria > Betaproteobacteria > Nitrotoga)
Projected from a reference pathway through KEGG orthologs, so not all of it need apply to this organism.
Class: Metabolism > Metabolism of cofactors and vitamins

## NAD biosynthesis, aspartate => quinolinate => NAD (module M00115, complete in this genome)
1. L-Aspartate => Iminoaspartate. L-Aspartate + Oxygen <=> Iminoaspartate + Hydrogen peroxide (R00481, EC 1.4.3.16). Catalysed by L-aspartate oxidase: nadB (NTG6680_1595).
2. Iminoaspartate => Quinolinate. Quinolinate + 2 H2O + Orthophosphate <=> Iminoaspartate + Glycerone phosphate (R04292, EC 2.5.1.72). Catalysed by quinolinate synthase: nadA (NTG6680_1066).
3. Quinolinate => Nicotinate D-ribonucleotide. Nicotinate D-ribonucleotide + Diphosphate + CO2 <=> Quinolinate + 5-Phospho-alpha-D-ribose 1-diphosphate (R03348, EC 2.4.2.19). Catalysed by nicotinate-nucleotide pyrophosphorylase (carboxylating): nadC (NTG6680_0381).
4. Nicotinate D-ribonucleotide <=> Deamino-NAD+. ATP + Nicotinate D-ribonucleotide <=> Diphosphate + Deamino-NAD+ (R03005, EC 2.7.7.18). Catalysed by nicotinate-nucleotide adenylyltransferase: nadD (NTG6680_0197).
5. Deamino-NAD+ => NAD+. ATP + Deamino-NAD+ + L-Glutamine + H2O <=> AMP + Diphosphate + NAD+ + L-Glutamate (R00257, EC 6.3.5.1). Catalysed by NAD+ synthase (glutamine-hydrolysing): nadE (NTG6680_2435).

## Further reactions
  Nicotinate D-ribonucleotide => Nicotinate D-ribonucleoside. Nicotinate D-ribonucleotide + H2O <=> Nicotinate D-ribonucleoside + Orthophosphate (R03346, EC 3.1.3.5). Catalysed by 5'/3'-nucleotidase: umpG (NTG6680_1602).
  Nicotinamide D-ribonucleotide <=> NAD+. ATP + Nicotinamide D-ribonucleotide <=> Diphosphate + NAD+ (R00137, EC 2.7.7.18). Catalysed by nicotinate-nucleotide adenylyltransferase: nadD.
  NAD+ => NADP+. ATP + NAD+ <=> ADP + NADP+ (R00104, EC 2.7.1.23). Catalysed by NAD+ kinase: nadK (NTG6680_2487).
  NAD+ <=> NADP+. NADPH + NAD+ + H+ <=> NADP+ + NADH + H+ (R13176, EC 7.1.1.1). Catalysed by proton-translocating NAD(P)+ transhydrogenase subunit beta: pntB (NTG6680_2197).
  Nicotinamide D-ribonucleotide => Nicotinate D-ribonucleotide. Nicotinamide D-ribonucleotide + H2O <=> Nicotinate D-ribonucleotide + Ammonia (R02322, EC 3.5.1.42). Catalysed by nicotinamide-nucleotide amidase: pncC (NTG6680_2242).
  Nicotinamide D-ribonucleotide => Nicotinamide-beta-riboside. Nicotinamide D-ribonucleotide + H2O <=> Nicotinamide-beta-riboside + Orthophosphate (R02323, EC 3.1.3.5). Catalysed by 5'/3'-nucleotidase: umpG.

## Modules complete in this genome
  NAD biosynthesis, aspartate => quinolinate => NAD (M00115)
